CTP biosynthesis via de novo pathway in Taphrina deformans PYCC 5710

Class: Pyrimidine metabolism. Proteins placed by automatic annotation (unreviewed entries).

Sub-pathway: CTP from UDP
Step 2 of 2: CTP synthase (glutamine hydrolyzing) (EC 6.3.4.2). Genes: TAPDE_001069 (R4XAN1)
  UTP + L-glutamine + ATP + H2O = CTP + L-glutamate + ADP + phosphate + 2 H(+) [RHEA:26426]
